D-ribose degradation in Streptomyces roseochromogenus subsp. oscitans DS 12.976

Class: Carbohydrate metabolism. Proteins placed by automatic annotation (unreviewed entries).

Sub-pathway: D-ribose 5-phosphate from beta-D-ribopyranose
Step 2 of 2: ribokinase (EC 2.7.1.15). Genes: rbsK (M878_33975, V6JTA7), rbsK (M878_29350, V6JZ72)
  D-ribose + ATP = D-ribose 5-phosphate + ADP + H(+) [RHEA:13697]
